Organism: Pseudodesulfovibrio alkaliphilus. Proteins placed by automatic annotation (unreviewed entries).

Sub-pathway: (R,R)-butane-2,3-diol from pyruvate
Step 2 of 3: acetolactate decarboxylase (EC 4.1.1.5). Genes: budA (GKC30_03610, A0A7K1KKW1)
  (2S)-2-acetolactate + H(+) = (R)-acetoin + CO2 [RHEA:21580]

Pathway: (R,R)-butane-2,3-diol biosynthesis (polyol metabolism) in Pseudodesulfovibrio alkaliphilus.
